AGORA2 Bacteroides stercoris ERR2230062: genome-scale metabolic model of Bacteroides stercoris ERR2230062 (version 2.01)
AGORA2 reconstructs the metabolism of human-associated microbes: drafts from KBase/ModelSEED refined with the DEMETER pipeline (Heinken et al. 2023, PMID 36658342).

The model has 1255 reactions, 1174 metabolites and 563 genes. Metabolites by compartment: cytosol 902, extracellular space 136, periplasm 136.

Subsystems (reactions, genes):
- Transport, periplasmatic: 261, 0
- Exchange/demand reaction: 144, 101
- Glycerophospholipid metabolism: 127, 19
- Fatty acid synthesis: 92, 9
- Nucleotide interconversion: 48, 28
- Lipopolysaccharide biosynthesis: 30, 11
- Cell wall biosynthesis: 29, 16
- Folate metabolism: 25, 21
- Starch and sucrose metabolism: 23, 13
- Valine, leucine, and isoleucine metabolism: 22, 11
- Glycolysis/gluconeogenesis: 22, 24
- Vitamin B12 metabolism: 21, 11
- Peptide metabolism: 18, 4
- Ubiquinone and other terpenoid-quinone biosynthesis: 18, 4
- Pentose phosphate pathway: 18, 17
- Citric acid cycle: 16, 14
- Glycine, serine, alanine, and threonine metabolism: 16, 17
- Arginine and proline metabolism: 15, 17
- Aminosugar metabolism: 15, 21
- Methionine and cysteine metabolism: 15, 15
- NAD metabolism: 15, 12
- Histidine metabolism: 13, 11
- Phenylalanine metabolism: 13, 10
- Purine synthesis: 12, 11
- Vitamin B2 metabolism: 12, 11
- Pyrimidine synthesis: 12, 19
- Terpenoid backbone biosynthesis: 12, 8
- Fructose and mannose metabolism: 12, 15
- Pyruvate metabolism: 11, 11
- Vitamin B6 metabolism: 10, 7
- Pentose and glucuronate interconversions: 10, 14
- CoA synthesis: 10, 9
- Reactions with no subsystem: 10, 1
- Alanine and aspartate metabolism: 9, 12
- Tryptophan metabolism: 9, 7
- Pyrimidine catabolism: 9, 7
- Purine catabolism: 8, 8
- Thiamine metabolism: 7, 7
- Glutamate metabolism: 7, 9
- Propanoate metabolism: 6, 11
- Galactose metabolism: 5, 8
- Tyrosine metabolism: 5, 7
- Nucleotide salvage pathway: 4, 3
- Cholesterol metabolism: 4, 3
- Plant polysaccharide degradation: 4, 1
- Inositol phosphate metabolism: 4, 2
- Unassigned: 4, 7
- Fatty acid oxidation: 3, 3
- Urea cycle: 3, 2
- Biotin metabolism: 3, 4
- Transport, extracellular: 3, 0
- Lysine metabolism: 3, 2
- Glutathione metabolism: 2, 4
- Butanoate metabolism: 2, 2
- Nucleotide sugar metabolism: 2, 2
- Drug metabolism: 2, 0
- Glyoxylate and dicarboxylate metabolism: 2, 3
- Oxidative phosphorylation: 2, 0
- Others: 2, 2
- Sulfur metabolism: 2, 3
- ROS detoxification: 2, 3
- Aminobenzoate degradation: 1, 3
- Phosphonate and phosphinate metabolism: 1, 1
- Beta-alanine metabolism: 1, 1
- Benzoate degradation: 1, 1
- Heme synthesis: 1, 1
- tRNA Charging: 1, 1
- Tetrahydrobiopterin metabolism: 1, 1
- Miscellaneous: 1, 1
- Squalene and cholesterol synthesis: 1, 2
- Aminophosphonate metabolism: 1, 1